A KEGG organism pathway
Organism: Paenibacillus lutimineralis (Prokaryotes > Bacteria > Bacilli > Paenibacillus)
Projected from a reference pathway through KEGG orthologs, so not all of it need apply to this organism.

Genes
- EI981_22845: DUF4981 domain-containing protein [K01190; EC 3.2.1.23]
- EI981_20025: DUF4981 domain-containing protein [K12111; EC 3.2.1.23]
- EI981_02605: beta-N-acetylhexosaminidase [K12373; EC 3.2.1.52]
- EI981_18290: beta-N-acetylhexosaminidase [K12373; EC 3.2.1.52]
- EI981_02575: alpha-mannosidase [K01191; EC 3.2.1.24]
- EI981_18635: alpha-mannosidase [K01191; EC 3.2.1.24]
- EI981_22885: alpha-mannosidase [K01191; EC 3.2.1.24]
- EI981_02425: glycoside hydrolase family 2 protein [K01192; EC 3.2.1.25]
- EI981_16735: alpha-L-fucosidase [K01206; EC 3.2.1.51]
- EI981_16770: alpha-L-fucosidase [K01206; EC 3.2.1.51]
- EI981_19400: alpha-L-fucosidase [K01206; EC 3.2.1.51]
- EI981_19405: alpha-L-fucosidase [K01206; EC 3.2.1.51]
- EI981_07300: glycoside hydrolase family 95 protein [K15923; EC 3.2.1.51]
- EI981_16775: glycoside hydrolase family 95 protein [K15923; EC 3.2.1.51]
- EI981_01040: glycosyl hydrolase [K01201; EC 3.2.1.45]
- EI981_06100: glucosylceramidase [K01201; EC 3.2.1.45]
- EI981_06405: glycosyl hydrolase [K01201; EC 3.2.1.45]

Name of this pathway: Other glycan degradation - Paenibacillus lutimineralis
KEGG pathway plut00511
Class: Metabolism > Glycan biosynthesis and metabolism
